EMBL GEMs Actinophytocola xinjiangensis CGMCC 4 4663, a genome-scale metabolic model of Actinophytocola xinjiangensis CGMCC 4 4663: subsystems with one or two reactions
The model file names no subsystems; reactions are grouped by the subsystem or pathway that their identifiers have in BiGG, VMH, KEGG or MetaCyc, so a group may be only a fragment of its pathway.

1 2 Propanediol Catabolism
- (R)-Propane-1,2-diol -> H2O + Propanal in the cytosol. R Propane 1 2 diol dehydratase, no gene assigned.
- CoA + NAD+ + Propanal <-> H+ + NADH + Propanoyl-CoA in the cytosol. Methylmalonate-semialdehyde dehydrogenase (propanol) (EC 1.2.1.87), encoded by WP_075133473.1.

Benzoate degradation
- CoA + 3-Oxoadipyl-CoA -> Acetyl-CoA + Succinyl-CoA in the cytosol. 3-oxoadipyl-CoA thiolase (EC 2.3.1.174), encoded by WP_075130781.1 or WP_075130880.1 or WP_075131027.1.

Aminosugars metabolism
- N-Acetyl-D-glucosamine 6-phosphate <-> N-Acetyl-D-glucosamine 1-phosphate in the cytosol. Phosphoacetylglucosamine mutase (EC 5.4.2.3), encoded by WP_075137980.1.

Nucleotide Metabolism
- AMP + Inorganic triphosphate <-> ADP + Diphosphate in the cytosol. Adenylate kinase (Inorganic triphosphate) (EC 2.7.4.3), encoded by WP_075133127.1.
- ATP + Ammonium + UTP -> ADP + CTP + 2 H+ + Phosphate in the cytosol. CTP synthase  NH3 (EC 6.3.4.2), encoded by WP_075138189.1.

Purine synthesis
- Adenosine + GTP -> AMP + GDP + H+ in the cytosol. Adenosine kinase, encoded by WP_075135020.1.
- Adenosine + DGTP -> AMP + DGDP + H+ in the cytosol. Adenosine kinase, encoded by WP_075135020.1.

Transport of unknown mechanism
- Acetamide [extracellular space] <-> Acetamide [cytosol]. Acetamide transport, extracellular, no gene assigned.

Thiamine metabolism
- 5-amino-1-(5-phospho-D-ribosyl)imidazole + 2 H+ -> 4-Amino-5-hydroxymethyl-2-methylpyrimidine + Glycolaldehyde + Phosphate in the cytosol. 4 amino 5 hydroxymethyl 2 methylpyrimidine synthetase, encoded by WP_075134383.1.

IMP Biosynthesis
- 5-amino-1-(5-phospho-D-ribosyl)imidazole + CO2 <-> 5-amino-1-(5-phospho-D-ribosyl)imidazole-4-carboxylate + H+ in the cytosol. Phosphoribosylaminoimidazole carboxylase (EC 4.1.1.21), encoded by (WP_075138275.1 and WP_075138295.1) or (WP_075138294.1 and WP_075138295.1).

Glycerolipid metabolism
- D-Glyceraldehyde + H+ + NADPH -> Glycerol + NADP+ in the cytosol. Alcohol dehydrogenase  glycerol  NADP (EC 1.1.1.72), encoded by WP_075134927.1 or WP_075136828.1.
- D-Glyceraldehyde + H2O + NAD+ -> (R)-Glycerate + 2 H+ + NADH in the cytosol. D-Glyceraldehyde dehydrogenase (EC 1.2.1.3), encoded by WP_075138329.1.

Ubiquinone Biosynthesis
- 2-Demethylmenaquinone 8 + S-Adenosyl-L-methionine + H+ -> S-Adenosyl-L-homocysteine + Menaquinol 8 in the cytosol. S-adenosylmethione:2-demthylmenaquinone methyltransferase (menaquinone 8), encoded by WP_075136069.1.

Starch metabolism
- 199 H2O + Amylose (n=300 repeat units, alpha-1,4-glc) -> 100 D-Glucose + 100 Maltose in the extracellular space. Amylose hydrolysis by alpha-1,4-amylase, encoded by WP_075135448.1.

ATP-driven transport
- ATP [cytosol] + H2O [cytosol] + L-Arginine [extracellular space] -> ADP [cytosol] + L-Arginine [cytosol] + H+ [cytosol] + Phosphate [cytosol]. L-arginine transport via ABC system (EC 3.6.3.21), encoded by WP_075134421.1 and WP_075134422.1 and WP_075135337.1.
- ATP [cytosol] + H2O [cytosol] + Raffinose [extracellular space] -> ADP [cytosol] + H+ [cytosol] + Phosphate [cytosol] + Raffinose [cytosol]. Raffinose transport via ABC system (import), encoded by WP_075131465.1 and WP_075136405.1 and WP_084734736.1.

Alanine, aspartate and glutamate metabolism
- L-Aspartate + H+ -> L-Alanine + CO2 in the cytosol. Aspartate 4-decarboxylase (EC 4.1.1.12), encoded by WP_075135366.1.
- Pyruvate + L-Serine <-> L-Alanine + Hydroxypyruvate in the cytosol. Serine-pyruvate aminotransferase (EC 2.6.1.51), encoded by WP_075132341.1.

Alternate Carbon and Nitrogen source, Amines and Polyamines Metabolism
- Betaine aldehyde + H2O + NADP+ -> Glycine betaine + 2 H+ + NADPH in the cytosol. Betaine-aldehyde dehydrogenase (EC 1.2.1.8), no gene assigned.
- H2O + Choline sulfate -> Choline + H+ + Sulfate in the cytosol. CHOLINE-SULFATASE-RXN (EC 3.1.6.6), encoded by WP_075130998.1.

Butanoate metabolism
- NAD+ + R R 2 3 Butanediol <-> H+ + NADH + R Acetoin in the cytosol. R R  butanediol dehydrogenase (EC 1.1.1.4), encoded by WP_075137427.1.
- CO2 + H2O <-> H+ + Bicarbonate in the cytosol. HCO3 equilibration reaction (EC 4.2.1.1), encoded by WP_075136386.1 (can also be spontaneous).

Cellulose Metabolism
- H2O + Cellulose (n=4 repeating units) -> 2 Cellobiose in the cytosol. Celluase, no gene assigned.
- 2 H2O + Cellulose (n=6 repeating units) -> 3 Cellobiose in the cytosol. Celluase, no gene assigned.

Secondary transporters
- 2-Dehydro-3-deoxy-D-gluconate [extracellular space] + H+ [extracellular space] <-> 2-Dehydro-3-deoxy-D-gluconate [cytosol] + H+ [cytosol]. 2-dehydro-3-deoxy-D-gluconate transport via proton symport, reversible, no gene assigned.
- H+ [extracellular space] + D-Sorbitol [extracellular space] -> H+ [cytosol] + D-Sorbitol [cytosol]. D sorbitol transport in via proton symport, no gene assigned.

Folate biosynthesis
- Dihydroneopterin -> Glycolaldehyde + 2 Amino 4 hydroxy 6 hydroxymethyl 7 8 dihydropteridine in the cytosol. Dihydroneopterin aldolase, no gene assigned.
- Chorismate + Ammonium -> 4-amino-4-deoxychorismate + H2O in the cytosol. PABB (EC 2.6.1.85), encoded by WP_075133267.1.

UTP/CTP de novo Synthesis
- (S)-Dihydroorotate + Menaquinone 6 <-> Orotate + Menaquinol 6 in the cytosol. DHORD3 (EC 1.3.3.1), encoded by WP_075137554.1.

Phenylacetyl-CoA pathway
- CoA + 2 H2O + 1,2-Dihydroxy-1,2-dihydrophenylacetyl-CoA -> (3S)-3-Hydroxyadipyl-CoA + Acetyl-CoA + H+ + H2 in the cytosol. 1,2-Dihydroxy-1,2-dihydrophenylacetyl-CoA Hydratase/Isomerase/Ketothiolase complex, encoded by WP_075131223.1 and WP_075136079.1 and WP_075136166.1.

Riboflavin metabolism
- GTP + 3 H2O -> Formate + 2 H+ + Diphosphate + 2 5 Diamino 6 hydroxy 4 5 phosphoribosylamino pyrimidine in the cytosol. GTP cyclohydrolase II, encoded by WP_075130691.1 or WP_075131014.1.
- H+ + H2O + 2 5 Diamino 6 hydroxy 4 5 phosphoribosylamino pyrimidine -> 5-Amino-6-(5'-phosphoribosylamino)uracil + Ammonium in the cytosol. Diaminohydroxyphosphoribosylaminopyrimidine deaminase, no gene assigned.

Wood Ljungadhl Pathway
- CO2 + H+ + Ferredoxin (reduced form 4:2) -> Formate + Ferredoxin (oxidized form 4:2) in the cytosol. Formate Dehydrogenase(Ferredoxin dependent), encoded by WP_075134441.1 or WP_075137491.1.

Photosynthesis
- H+ + NADP+ + 2 Reduced ferredoxin <-> NADPH + 2 Oxidized ferredoxin in the cytosol. Ferredoxin---NADP+ reductase (EC 1.18.1.2), no gene assigned.

Respiratory chain
- NADP+ + Reduced ferredoxin <-> H+ + NADPH + Oxidized ferredoxin in the cytosol. FRDO (EC 1.18.1.2), encoded by WP_075133191.1 and WP_075133192.1.
- D-Lactate + Menaquinone 6 -> Pyruvate + Menaquinol 6 in the cytosol. LDH D1, no gene assigned.

One carbon pool by folate
- 5,6,7,8-Tetrahydrofolate + S Aminomethyldihydrolipoylprotein -> 5,10-Methylenetetrahydrofolate + Ammonium + Dihydrolipolprotein in the cytosol. Glycine cleavage complex (EC 2.1.2.10), encoded by WP_075133987.1 or (WP_075133817.1 and WP_075133987.1).

Glucan Metabolism
- 3 H2O + Beta-1,3/1,4-glucan (Barley, n=4, Glc beta1->3,4 Glc) -> 4 D-Glucose in the cytosol. Glucan hydrolysis by beta-1,4- and beta-1,3 glucosidase, encoded by WP_075132791.1 or WP_075135763.1.
- 5 H2O + Beta-1,3/1,4-glucan (Barley, n=6, Glc beta1->3,4 Glc) -> 6 D-Glucose in the cytosol. Glucan hydrolysis by beta-1,4- and beta-1,3 glucosidase, encoded by WP_075132791.1 or WP_075135763.1.

Glycogen Metabolism
- 1124 H2O + Glycogen (n=1500 repeat units) (glc alpha 1,4/6 glc) -> 750 D-Glucose + 375 Maltose in the extracellular space. Glycogen hydrolysis by samylases, encoded by WP_075135448.1.

Purine metabolism
- Guanosine + H2O -> Guanine + D-Ribose in the cytosol. Gnnuc (EC 3.2.2.8), encoded by WP_075135454.1.
- ATP + IDP -> ADP + ITP in the cytosol. Nucleoside diphosphate kinase  ATPIDP (EC 2.7.4.6), encoded by WP_075134969.1.

Tyrosine metabolism
- 2-Hydroxyhepta-2-4-dienedioate <-> 2-Oxohept-3-ene-1,7-dioate in the cytosol. 2-hydroxyhepta-2,4-diene-1,7-dioate isomerase, encoded by WP_075136990.1 or WP_075138323.1.
- H2O + 2-Oxohept-3-ene-1,7-dioate -> 2,4-Dihydroxyhept-2-enedioate in the cytosol. 2-oxo-hept-3-ene-1,7-dioate hydratase (EC 4.2.1.-), encoded by WP_084734804.1.

Fatty acid elongation
- Acetyl-CoA + 20 H+ + 7 Malonyl-CoA + 14 NADPH -> 7 CO2 + 8 CoA + 6 H2O + Hexadecanoate (n-C16:0) + 14 NADP+ in the cytosol. B-ketoacyl synthetase (palmitate, n-C16:0) (EC 2.3.1.85), encoded by WP_075131518.1 and WP_075137778.1.

Channel-type facilitator
- Potassium [cytosol] + H+ [extracellular space] -> H+ [cytosol] + Potassium [extracellular space]. Potassium transport out via proton antiport, encoded by WP_075138161.1.
- Nitrite [cytosol] -> Nitrite [extracellular space]. Nitrite transport, extracellular, encoded by WP_075133087.1.

Laminarine Metabolism
- H2O + Laminaribiose -> 2 D-Glucose in the cytosol. Laminaribiase, encoded by WP_075135763.1.
- 14 H2O + Laminarin (n=30 repeat units, beta -1,3 glc) -> 15 Laminaribiose in the extracellular space. Laminarinase (extracellular), encoded by WP_075132791.1.

Inositol phosphate metabolism
- D-Glucose 6-phosphate -> 1D-myo-Inositol 1-phosphate in the cytosol. Myo Inositol 1 phosphate synthase (EC 5.5.1.4), encoded by WP_075138626.1 or WP_084735994.1.

Inositol Metabolism
- CoA + Malonate semialdehyde + NAD+ -> Acetyl-CoA + CO2 + NADH in the cytosol. Methylmalonate-semialdehyde dehydrogenase (malonic semialdehyde) (EC 1.2.1.27), encoded by WP_075131761.1 or WP_075133473.1.

Mannitol Metabolism
- NAD+ + D-Mannitol -> D-Fructose + H+ + NADH in the cytosol. Mannitol dehydrogenase (fructose) (EC 1.1.1.67), encoded by WP_075131034.1.
- NAD+ + D-Mannitol <-> H+ + D-Mannose + NADH in the cytosol. Mannitol dehydrogenase (EC 1.1.1.255), encoded by WP_075131034.1.

Sugar Metabolism
- Maltoheptaose -> Maltooligosyltrehalose in the cytosol. MOTS, encoded by WP_075131820.1.
- H2O + Maltooligosyltrehalose -> Maltopentaose + Trehalose in the cytosol. MOTH, encoded by WP_075131819.1.

Energy Metabolism
- 3 H+ [cytosol] + NADH [cytosol] + Ubiquinone [cytosol] -> NAD+ [cytosol] + 2 H+ [extracellular space] + Ubiquinol [cytosol]. NADH dehydrogenase, encoded by WP_075137490.1.
- FADH2 + Ubiquinone -> FAD + Ubiquinol in the cytosol. Succinate dehydrogenase cytochrome b, encoded by WP_075130937.1.

NAD Metabolism
- ATP + Deamino-NAD+ + L-Glutamine + H2O -> AMP + L-Glutamate + H+ + NAD+ + Diphosphate in the cytosol. Nicotinate-mononucleotide adenylyltransferase (EC 6.3.5.1), encoded by WP_075133033.1.

Nicotinate and nicotinamide metabolism
- H+ + Nicotinate + 5-Phospho-alpha-D-ribose 1-diphosphate -> Nicotinate D-ribonucleotide + Diphosphate in the cytosol. NAPRTase (EC 2.4.2.11), encoded by WP_075132736.1.

Other
- H+ + Ammonia <-> Ammonium in the cytosol. Ammomnium proton dissociation, spontaneous (no gene).

Biomass and maintenance functions
- ATP + H2O -> ADP + H+ + Phosphate in the cytosol. Nucleoside-triphosphatase (ATP) (EC 3.6.4.9), encoded by WP_075134378.1 or WP_075134432.1 or WP_075137470.1.
- ATP + H2O -> ADP + H+ + Phosphate in the cytosol. ATP maintenance requirement (EC 3.6.1.15, 3.6.1.3, 3.6.1.5), spontaneous (no gene).

Glutathione metabolism
- ATP + 2 H2O + 5-Oxoproline -> ADP + L-Glutamate + H+ + Phosphate in the cytosol. 5-Oxoproline amidohydrolase (ATP-hydrolysing) (ir) (EC 3.5.2.9), encoded by WP_075132808.1 or WP_084734529.1.

Aromatic Acid Breakdown
- Phenylacetic acid [extracellular space] <-> Phenylacetic acid [periplasm]. Phenylacetic acid transport via outer membrane porin, encoded by WP_075132039.1.

Gluconeogenesis
- H+ + Pyruvate + Lipoamide -> CO2 + S-Acetyldihydrolipoamide in the cytosol. Pyruvate dehydrogenase (lipoamide) (EC 1.2.4.1), encoded by WP_075133257.1 or (WP_075138362.1 and WP_075138363.1).
- CoA + S-Acetyldihydrolipoamide <-> Acetyl-CoA + Dihydrolipoamide in the cytosol. Pyruvate dehydrogenase (dihydrolipoamide) reversible (EC 2.3.1.12), no gene assigned.

Phenylalanine metabolism
- H2 + O2 + Phenylacetyl-CoA -> 1,2-Dihydroxy-1,2-dihydrophenylacetyl-CoA in the cytosol. Phenylacetyl-CoA oxygenase/reductase, encoded by WP_075136064.1 and WP_075136065.1 and WP_075136066.1 and WP_075136067.1 and WP_075136209.1.

Respiration
- ATP + Diphosphate -> ADP + Inorganic triphosphate in the cytosol. Polyphosphate kinase, encoded by WP_084735209.1.

CoA Biosynthesis
- D-4'-Phosphopantothenate + ATP + L-Cysteine -> N-((R)-4-Phosphopantothenoyl)-L-cysteine + AMP + H+ + Diphosphate in the cytosol. 4'-Phosphopantothenate:L-cysteine ligase (EC 6.3.2.5), encoded by WP_075130682.1.

Vitamin B6 metabolism
- O2 + Pyridoxine -> Hydrogen peroxide + Pyridoxal in the cytosol. Pyridoxine oxidase (EC 1.4.3.5), encoded by WP_075133613.1 or WP_084735101.1.

Pyridoxine Metabolism
- 2 Hydrogen peroxide + Pyridoxamine -> 2 H2O + Ammonium + 0.5 O2 + Pyridoxal in the cytosol. Pyridoxal oxidase (EC 1.4.3.5), encoded by WP_084735101.1.

Nucleotides
- ATP + H+ + Sulfate -> Adenosine 5'-phosphosulfate + Diphosphate in the cytosol. Sulfate adenylyltransferase (EC 2.7.7.4), encoded by (WP_075131991.1 and WP_075131992.1) or (WP_075131992.1 and WP_075134923.1).

Cofactor Metabolism
- Isochorismate + Succinic semialdehyde -> 2-Succinyl-6-hydroxy-2,4-cyclohexadiene-1-carboxylate + Pyruvate in the cytosol. SHCHCS, encoded by WP_075136207.1.
- Fe2+ + Sirohydrochlorin 2 -> 2 H+ + Siroheme in the cytosol. SHCHF2, encoded by WP_075135281.1.

Glycogen and sucrose metabolism
- D-Fructose 6-phosphate + UDPglucose -> H+ + Sucrose 6-phosphate + UDP in the cytosol. Sucrose phosphate synthase (EC 2.4.1.14), encoded by WP_075131919.1.

Oxidoreduction of electron transfer metabolites
- H+ + NADPH + Succinyl-CoA <-> CoA + NADP+ + Succinic semialdehyde in the cytosol. Succinyl-coA reductase (NADPH) (EC 1.2.1.76), encoded by WP_075137413.1.

SUCC transport
- ATP [cytosol] + H2O [cytosol] + Succinate [extracellular space] -> ADP [cytosol] + H+ [cytosol] + Phosphate [cytosol] + Succinate [cytosol]. Succinate transport via ABC system, encoded by WP_084735367.1.

Cofactor and Prosthetic Group Metabolism
- Hydrogen peroxide + Reduced thioredoxin -> 2 H2O + Oxidized thioredoxin in the cytosol. Hydrogen peroxide reductase (thioredoxin) (EC 1.11.1.16), encoded by (WP_075132750.1 and WP_075135773.1) or (WP_075132750.1 and WP_075136784.1).

Tryptophan metabolism
- 2-Oxoglutarate + L-Tryptophan <-> L-Glutamate + Indolepyruvate in the cytosol. Tryptophan transaminase (EC 2.6.1.27), encoded by WP_075131258.1 or WP_075136787.1 or WP_075137523.1 or WP_084736147.1.

Nucleotides and nucleic acids
- 2 H2O + O2 + Urate -> Allantoin + CO2 + Hydrogen peroxide in the cytosol. Uricase (EC 1.7.3.3), no gene assigned.